Coenzyme metabolism > iron-sulfur cluster assembly machinery > cytosolic CIA system > assembly phase > scaffold protein (NBP35)
Glycine max, MapMan bin assignment (PLAZA 5.0)

Identifier: 7.11.3.1.2
Parent bin: Coenzyme metabolism > iron-sulfur cluster assembly machinery > cytosolic CIA system > assembly phase

Genes assigned to this bin (2):
- LOC100777003 (cytosolic Fe-S cluster assembly factor NBP35)
- LOC100820246 (cytosolic Fe-S cluster assembly factor NBP35)
